Hydrogen sulfide biosynthesis in Aspergillus sclerotialis

Class: Sulfur metabolism. Proteins placed by automatic annotation (unreviewed entries).

Sub-pathway: sulfite from sulfate
Step 1 of 3: sulfate adenylyltransferase (EC 2.7.7.4); adenylyl-sulfate kinase (EC 2.7.1.25). Genes: MET3 (PHISCL_02801, A0A3A2ZTY4)
  sulfate + ATP + H(+) = adenosine 5'-phosphosulfate + diphosphate [RHEA:18133]
  adenosine 5'-phosphosulfate + ATP = 3'-phosphoadenylyl sulfate + ADP + H(+) [RHEA:24152]
Step 2 of 3: adenylyl-sulfate kinase (EC 2.7.1.25). Genes: PHISCL_10197 (A0A3A2Z851)
  adenosine 5'-phosphosulfate + ATP = 3'-phosphoadenylyl sulfate + ADP + H(+) [RHEA:24152]
